# Secondary metabolism > terpenoids > carotenoid biosynthesis > carotenes > lycopene beta cyclase (LCY-b)

Organism: Eucalyptus grandis
Source: MapMan bin assignment (PLAZA 5.0)

Genes assigned to this bin (2):
- LOC104444307 (lycopene beta cyclase, chloroplastic/chromoplastic)
- Eucgr.B03832

Identifier: 9.1.6.1.6
Parent bin: Secondary metabolism > terpenoids > carotenoid biosynthesis > carotenes
